L-alanine degradation via transaminase pathway in Mucor saturninus

Class: Amino-acid degradation. Proteins placed by automatic annotation (unreviewed entries).

Other members. Genes: INT47_002787 (A0A8H7QZT9), INT47_000655 (A0A8H7VDP0)
